iron reduction and absorption

Organism: Triticum urartu
Source: WheataCyc enzyme list, placed on PMN pathways by enzyme name (computationally predicted pathway/genome database)

Reactions in order:
1. 2 siderophore-bound Fe(III) + NADH => 2 siderophore-bound Fe(II) + NAD+ + H+ (EC 1.16.1.7; FERRIC-CHELATE-REDUCTASE-RXN)
   enzyme: Ferric-chelate reductase (NADH), encoded by TuG1812G0200003639.01, TuG1812G0200004476.01
2. a siderophore-bound Fe(II) + H+ => a siderophore + Fe2+ (RXN-14960; spontaneous)
3. 2 Fe2+ [out] => 2 Fe2+ [in] (TRANS-RXN-171; location: extracellular space to cytosol)
   enzyme: iron regulated transporter, encoded by TuG1812G0400000205.01, TuG1812G0400000206.01

Genes (4): TuG1812G0200003639.01, TuG1812G0200004476.01, TuG1812G0400000205.01, TuG1812G0400000206.01

Identifier: PWY-5934
Synonyms: Fe(III)-reduction; Fe(II) transport; Fe(III)-chelation and Fe(II) transport; strategy I iron uptake
Pathway class: Iron Metabolism
Evidence in the reference record: experimental
References: PMID 10067892, 11389759, 12084823

Summary (from the reference record of this pathway):
Iron deficiency effects all aspects of plant development especially photosynthesis, respiration, and growth processes. Though abundant in soil iron is frequently in an insoluble form and consequently plants have evolved several tightly regulated strategies to absorb this vital micronutrient. Chelation of Fe3+ by secreted molecules from the plant roots is one such strategy [PMID 17449639]. Under low Fe conditions an iron chelate reductase is induced wich reduce the Fe3+ to Fe2+. This is then taken into the plant by Fe-regulated transporters in the roots, this mechanism is wide spread in non graminaceous plants.
